Lysine biosynthesis - Desulfosporosinus orientis
KEGG pathway dor00300
Organism: Desulfosporosinus orientis (Prokaryotes > Bacteria > Clostridia > Desulfosporosinus)
Projected from a reference pathway through KEGG orthologs, so not all of it need apply to this organism.
Class: Metabolism > Amino acid metabolism

## Lysine biosynthesis, DAP aminotransferase pathway, aspartate => lysine (module M00527, complete in this genome)
1. L-Aspartate => 4-Phospho-L-aspartate. ATP + L-Aspartate <=> ADP + 4-Phospho-L-aspartate (R00480, EC 2.7.2.4). Catalysed by aspartate kinase: Desor_3998, Desor_4607.
2. 4-Phospho-L-aspartate => L-Aspartate 4-semialdehyde. L-Aspartate 4-semialdehyde + Orthophosphate + NADP+ <=> 4-Phospho-L-aspartate + NADPH + H+ (R02291, EC 1.2.1.11). Catalysed by aspartate-semialdehyde dehydrogenase: Desor_4608.
3. L-Aspartate 4-semialdehyde => (2S,4S)-4-Hydroxy-2,3,4,5-tetrahydrodipicolinate. L-Aspartate 4-semialdehyde + Pyruvate <=> (2S,4S)-4-Hydroxy-2,3,4,5-tetrahydrodipicolinate + H2O (R10147, EC 4.3.3.7). Catalysed by 4-hydroxy-tetrahydrodipicolinate synthase: Desor_2877, Desor_4606.
4. (2S,4S)-4-Hydroxy-2,3,4,5-tetrahydrodipicolinate => 2,3,4,5-Tetrahydrodipicolinate. 2,3,4,5-Tetrahydrodipicolinate + NAD+ + H2O <=> (2S,4S)-4-Hydroxy-2,3,4,5-tetrahydrodipicolinate + NADH + H+ (R04198, EC 1.17.1.8). Catalysed by 4-hydroxy-tetrahydrodipicolinate reductase: Desor_4611. Alternatively: 2,3,4,5-Tetrahydrodipicolinate + NADP+ + H2O <=> (2S,4S)-4-Hydroxy-2,3,4,5-tetrahydrodipicolinate + NADPH + H+ (R04199, EC 1.17.1.8). Catalysed by 4-hydroxy-tetrahydrodipicolinate reductase: Desor_4611.
5. 2,3,4,5-Tetrahydrodipicolinate <=> LL-2,6-Diaminoheptanedioate. LL-2,6-Diaminoheptanedioate + 2-Oxoglutarate <=> 2,3,4,5-Tetrahydrodipicolinate + L-Glutamate + H2O (R07613, EC 2.6.1.83). Catalysed by LL-diaminopimelate aminotransferase: Desor_0643, Desor_0644.
6. LL-2,6-Diaminoheptanedioate <=> meso-2,6-Diaminoheptanedioate (R02735, EC 5.1.1.7). Catalysed by diaminopimelate epimerase: Desor_4758, Desor_2149.
7. meso-2,6-Diaminoheptanedioate => L-Lysine. meso-2,6-Diaminoheptanedioate <=> L-Lysine + CO2 (R00451, EC 4.1.1.20). Catalysed by diaminopimelate decarboxylase: Desor_4510.

## Lysine biosynthesis, succinyl-DAP pathway, aspartate => lysine (module M00016, partly present)
1. L-Aspartate => 4-Phospho-L-aspartate. Reaction R00480 (Desor_3998, Desor_4607), as in step 1 of module M00527.
2. 4-Phospho-L-aspartate => L-Aspartate 4-semialdehyde. Reaction R02291 (Desor_4608), as in step 2 of module M00527.
3. L-Aspartate 4-semialdehyde => (2S,4S)-4-Hydroxy-2,3,4,5-tetrahydrodipicolinate. Reaction R10147 (Desor_2877, Desor_4606), as in step 3 of module M00527.
4. (2S,4S)-4-Hydroxy-2,3,4,5-tetrahydrodipicolinate => 2,3,4,5-Tetrahydrodipicolinate. Reaction R04198 (Desor_4611), as in step 4 of module M00527. Alternatively: Reaction R04199 (Desor_4611), as in step 4 of module M00527.
5. 2,3,4,5-Tetrahydrodipicolinate => N-Succinyl-2-L-amino-6-oxoheptanedioate. Reaction R04365. No gene is listed for this step.
6. N-Succinyl-2-L-amino-6-oxoheptanedioate <=> N-Succinyl-LL-2,6-diaminoheptanedioate. N-Succinyl-LL-2,6-diaminoheptanedioate + 2-Oxoglutarate <=> N-Succinyl-2-L-amino-6-oxoheptanedioate + L-Glutamate (R04475, EC 2.6.1.17). Catalysed by acetylornithine/N-succinyldiaminopimelate aminotransferase: Desor_0290.
7. N-Succinyl-LL-2,6-diaminoheptanedioate => LL-2,6-Diaminoheptanedioate. N-Succinyl-LL-2,6-diaminoheptanedioate + H2O <=> Succinate + LL-2,6-Diaminoheptanedioate (R02734, EC 3.5.1.18). Catalysed by succinyl-diaminopimelate desuccinylase: Desor_3242.
8. LL-2,6-Diaminoheptanedioate <=> meso-2,6-Diaminoheptanedioate. Reaction R02735 (Desor_4758, Desor_2149), as in step 6 of module M00527.
9. meso-2,6-Diaminoheptanedioate => L-Lysine. Reaction R00451 (Desor_4510), as in step 7 of module M00527.

## Further reactions
2-Oxoadipate <=> L-2-Aminoadipate. L-2-Aminoadipate + 2-Oxoglutarate <=> 2-Oxoadipate + L-Glutamate (R01939, EC 2.6.1.39). Catalysed by 2-aminoadipate transaminase: Desor_4580.
L-Lysine <=> (2R,3R)-3-Methylornithine (R10010, EC 5.4.99.58). Catalysed by methylornithine synthase: Desor_1148, Desor_1623, Desor_3055.
(2R,3R)-3-Methylornithine + L-Lysine => (2R,3R)-3-Methylornithinyl-N6-lysine. L-Lysine + (2R,3R)-3-Methylornithine + ATP <=> (2R,3R)-3-Methylornithinyl-N6-lysine + Products of ATP breakdown (R10011, EC 6.3.2.59). Catalysed by 3-methylornithine--L-lysine ligase: Desor_1624, Desor_3053.
(2R,3R)-3-Methylornithinyl-N6-lysine => (2R,3R)-3-Methylglutamyl-5-semialdehyde-N6-lysine. (2R,3R)-3-Methylornithinyl-N6-lysine + NAD+ + H2O <=> (2R,3R)-3-Methylglutamyl-5-semialdehyde-N6-lysine + Ammonia + NADH + H+ (R10012, EC 1.4.1.-). Catalysed by 3-methylornithyl-N6-L-lysine dehydrogenase: Desor_1625.
meso-2,6-Diaminoheptanedioate => UDP-N-acetylmuramoyl-L-alanyl-gamma-D-glutamyl-meso-2,6-diaminopimelate. ATP + UDP-N-acetylmuramoyl-L-alanyl-D-glutamate + meso-2,6-Diaminoheptanedioate <=> ADP + Orthophosphate + UDP-N-acetylmuramoyl-L-alanyl-gamma-D-glutamyl-meso-2,6-diaminopimelate (R02788, EC 6.3.2.13). Catalysed by UDP-N-acetylmuramoyl-L-alanyl-D-glutamate--2,6-diaminopimelate ligase: Desor_4824.
UDP-N-acetylmuramoyl-L-alanyl-gamma-D-glutamyl-meso-2,6-diaminopimelate => UDP-N-acetylmuramoyl-L-alanyl-D-glutamyl-6-carboxy-L-lysyl-D-alanyl-D-alanine. ATP + UDP-N-acetylmuramoyl-L-alanyl-gamma-D-glutamyl-meso-2,6-diaminopimelate + D-Alanyl-D-alanine <=> ADP + Orthophosphate + UDP-N-acetylmuramoyl-L-alanyl-D-glutamyl-6-carboxy-L-lysyl-D-alanyl-D-alanine (R04617, EC 6.3.2.10). Catalysed by UDP-N-acetylmuramoyl-tripeptide--D-alanyl-D-alanine ligase: Desor_4823.
L-Homoserine <=> L-Aspartate 4-semialdehyde. L-Homoserine + NAD+ <=> L-Aspartate 4-semialdehyde + NADH + H+ (R01773, EC 1.1.1.3). Catalysed by homoserine dehydrogenase: Desor_3548.
L-Homoserine <=> L-Aspartate 4-semialdehyde. L-Homoserine + NADP+ <=> L-Aspartate 4-semialdehyde + NADPH + H+ (R01775, EC 1.1.1.3). Catalysed by homoserine dehydrogenase: Desor_3548.

## Modules complete in this genome
Lysine biosynthesis, DAP aminotransferase pathway, aspartate => lysine (M00527)
